DUMP biosynthesis in Paradevosia tibetensis

Class: Pyrimidine metabolism. Proteins placed by automatic annotation (unreviewed entries).

Sub-pathway: dUMP from dCTP (dUTP route)
Step 2 of 2: dUTP diphosphatase (EC 3.6.1.23). Genes: dut (FNA67_21740, A0A5B9DUP3)
  dUTP + H2O = dUMP + diphosphate + H(+) [RHEA:10248]
